Clusters of the STRING functional association network
Organism: Microstroma glucosiphilum
Each line gives the genes, then the name.

BCV69DRAFT_252196, BCV69DRAFT_284438, BCV69DRAFT_282264, BCV69DRAFT_246559, BCV69DRAFT_279425, BCV69DRAFT_264967 -> Oxysterol-binding protein, and N-acetylglucosamine metabolic process
BCV69DRAFT_285639, BCV69DRAFT_279249, BCV69DRAFT_58931, BCV69DRAFT_287275, BCV69DRAFT_296213 -> Eisosome component PIL1, and Tyrosine metabolism
BCV69DRAFT_301875, BCV69DRAFT_285564, BCV69DRAFT_285169, SLX1, BCV69DRAFT_301118, BCV69DRAFT_252321, BCV69DRAFT_273180, BCV69DRAFT_253379, BCV69DRAFT_278297, BCV69DRAFT_284929, BCV69DRAFT_303633, BCV69DRAFT_283888, BCV69DRAFT_29584, BCV69DRAFT_284478, BCV69DRAFT_313612, BCV69DRAFT_283557, BCV69DRAFT_279255, BCV69DRAFT_252929, BCV69DRAFT_291367, BCV69DRAFT_193453, BCV69DRAFT_299449, BCV69DRAFT_270560, BCV69DRAFT_282914, CLP1, BCV69DRAFT_282641, BCV69DRAFT_191374, BCV69DRAFT_247712, BCV69DRAFT_166932, BCV69DRAFT_177326, BCV69DRAFT_283608, BCV69DRAFT_257192, BCV69DRAFT_311415, BCV69DRAFT_297852, BCV69DRAFT_208743, BCV69DRAFT_286265, BCV69DRAFT_270383, BCV69DRAFT_280709, BCV69DRAFT_298798, BCV69DRAFT_281426, BCV69DRAFT_256359, BCV69DRAFT_280560, BCV69DRAFT_110891, BCV69DRAFT_99649, BCV69DRAFT_281036, BCV69DRAFT_281812, BCV69DRAFT_280008, BCV69DRAFT_244539, BCV69DRAFT_289905, BCV69DRAFT_280050, BCV69DRAFT_281180, BCV69DRAFT_265870, BCV69DRAFT_265723, BCV69DRAFT_280218, BCV69DRAFT_279763, BCV69DRAFT_280146 -> Mixed, incl. mRNA cleavage factor complex, and Phosphatase regulator activity
BCV69DRAFT_301875, SLX1, BCV69DRAFT_301118, BCV69DRAFT_252321, BCV69DRAFT_273180, BCV69DRAFT_283888, BCV69DRAFT_29584, BCV69DRAFT_284478, BCV69DRAFT_313612, BCV69DRAFT_291367, BCV69DRAFT_193453, BCV69DRAFT_270560, CLP1, BCV69DRAFT_191374, BCV69DRAFT_166932, BCV69DRAFT_177326, BCV69DRAFT_283608, BCV69DRAFT_257192, BCV69DRAFT_286265, BCV69DRAFT_280709, BCV69DRAFT_298798, BCV69DRAFT_256359, BCV69DRAFT_280560, BCV69DRAFT_99649, BCV69DRAFT_281036, BCV69DRAFT_281812, BCV69DRAFT_280008, BCV69DRAFT_289905, BCV69DRAFT_280050, BCV69DRAFT_265870, BCV69DRAFT_265723, BCV69DRAFT_280218 -> mRNA cleavage factor complex, and Fanconi Anemia Pathway
BCV69DRAFT_301875, BCV69DRAFT_301118, BCV69DRAFT_252321, BCV69DRAFT_273180, BCV69DRAFT_283888, BCV69DRAFT_29584, BCV69DRAFT_313612, BCV69DRAFT_291367, BCV69DRAFT_193453, CLP1, BCV69DRAFT_191374, BCV69DRAFT_166932, BCV69DRAFT_283608, BCV69DRAFT_257192, BCV69DRAFT_286265, BCV69DRAFT_280709, BCV69DRAFT_298798, BCV69DRAFT_280560, BCV69DRAFT_281036, BCV69DRAFT_281812, BCV69DRAFT_280050, BCV69DRAFT_265870, BCV69DRAFT_265723, BCV69DRAFT_280218 -> mRNA cleavage factor complex, and Regulation of mRNA polyadenylation
BCV69DRAFT_301875, BCV69DRAFT_252321, BCV69DRAFT_273180, BCV69DRAFT_283888, BCV69DRAFT_29584, BCV69DRAFT_313612, CLP1, BCV69DRAFT_166932, BCV69DRAFT_257192, BCV69DRAFT_286265, BCV69DRAFT_280709, BCV69DRAFT_280560, BCV69DRAFT_281036, BCV69DRAFT_281812, BCV69DRAFT_280050, BCV69DRAFT_265870, BCV69DRAFT_265723, BCV69DRAFT_280218 -> mRNA cleavage factor complex, and Suppressor of forked
BCV69DRAFT_252321, BCV69DRAFT_273180, BCV69DRAFT_283888, BCV69DRAFT_313612, BCV69DRAFT_257192, BCV69DRAFT_280560 -> mRNA cleavage involved in mRNA processing, and CPSF A subunit region
BCV69DRAFT_29584, BCV69DRAFT_280709, BCV69DRAFT_281036, BCV69DRAFT_281812, BCV69DRAFT_265723 -> Processing of Intronless Pre-mRNAs
SLX1, BCV69DRAFT_284478, BCV69DRAFT_270560, BCV69DRAFT_256359, BCV69DRAFT_289905 -> Fanconi Anemia Pathway
BCV69DRAFT_285564, BCV69DRAFT_285169, BCV69DRAFT_253379, BCV69DRAFT_278297, BCV69DRAFT_284929, BCV69DRAFT_303633, BCV69DRAFT_283557, BCV69DRAFT_279255, BCV69DRAFT_252929, BCV69DRAFT_299449, BCV69DRAFT_282914, BCV69DRAFT_282641, BCV69DRAFT_247712, BCV69DRAFT_311415, BCV69DRAFT_297852, BCV69DRAFT_208743, BCV69DRAFT_270383, BCV69DRAFT_281426, BCV69DRAFT_110891, BCV69DRAFT_244539, BCV69DRAFT_281180, BCV69DRAFT_279763, BCV69DRAFT_280146 -> Phosphatase regulator activity, and Serine/Threonine protein phosphatase PP2A-like
BCV69DRAFT_285564, BCV69DRAFT_285169, BCV69DRAFT_253379, BCV69DRAFT_278297, BCV69DRAFT_284929, BCV69DRAFT_303633, BCV69DRAFT_283557, BCV69DRAFT_279255, BCV69DRAFT_282914, BCV69DRAFT_282641, BCV69DRAFT_247712, BCV69DRAFT_297852, BCV69DRAFT_270383, BCV69DRAFT_281426, BCV69DRAFT_281180, BCV69DRAFT_279763, BCV69DRAFT_280146 -> Magnesium-dependent protein serine/threonine phosphatase complex, and Serine/Threonine protein phosphatase PP2A-like
BCV69DRAFT_253379, BCV69DRAFT_278297, BCV69DRAFT_303633, BCV69DRAFT_283557, BCV69DRAFT_279255, BCV69DRAFT_282914, BCV69DRAFT_282641, BCV69DRAFT_297852, BCV69DRAFT_281426, BCV69DRAFT_280146 -> Magnesium-dependent protein serine/threonine phosphatase complex, and Serine/Threonine protein phosphatase PP2A-like
BCV69DRAFT_253379, BCV69DRAFT_278297, BCV69DRAFT_303633, BCV69DRAFT_282914, BCV69DRAFT_297852 -> Protein phosphatase 4 complex, and PTPA superfamily
BCV69DRAFT_285169, BCV69DRAFT_284929, BCV69DRAFT_247712, BCV69DRAFT_270383, BCV69DRAFT_279763 -> Cyclin A/B1/B2 associated events during G2/M transition
BCV69DRAFT_301433, BCV69DRAFT_301177, BCV69DRAFT_59214, BCV69DRAFT_284662, BCV69DRAFT_300465, BCV69DRAFT_263124, BCV69DRAFT_272891, BCV69DRAFT_45425, BCV69DRAFT_299999, BCV69DRAFT_284651, BCV69DRAFT_261525, BCV69DRAFT_313224, BCV69DRAFT_38303, BCV69DRAFT_270773, BCV69DRAFT_283737, BCV69DRAFT_235395, BCV69DRAFT_208620, BCV69DRAFT_193211, BCV69DRAFT_195214, BCV69DRAFT_282858, BCV69DRAFT_197033, BCV69DRAFT_293889, BCV69DRAFT_294261, BCV69DRAFT_283525, BCV69DRAFT_299292, BCV69DRAFT_249468, BCV69DRAFT_277256, BCV69DRAFT_155288, BCV69DRAFT_282147, BCV69DRAFT_166846, BCV69DRAFT_233375, BCV69DRAFT_281574, BCV69DRAFT_310265, BCV69DRAFT_235644, BCV69DRAFT_311669, BCV69DRAFT_307240, BCV69DRAFT_257516, BCV69DRAFT_280253, BCV69DRAFT_281243, BCV69DRAFT_108150, BCV69DRAFT_281319, BCV69DRAFT_297109, BCV69DRAFT_237205, BCV69DRAFT_297779, BCV69DRAFT_280986, BCV69DRAFT_281056, BCV69DRAFT_279447, BCV69DRAFT_237145, BCV69DRAFT_7197, BCV69DRAFT_282344, SUS1, BCV69DRAFT_275716, BCV69DRAFT_279952, BCV69DRAFT_243262, BCV69DRAFT_310111 -> Mixed, incl. SAGA-type complex, and Protein Rds1
BCV69DRAFT_301433, BCV69DRAFT_301177, BCV69DRAFT_59214, BCV69DRAFT_284662, BCV69DRAFT_300465, BCV69DRAFT_263124, BCV69DRAFT_272891, BCV69DRAFT_45425, BCV69DRAFT_299999, BCV69DRAFT_284651, BCV69DRAFT_261525, BCV69DRAFT_313224, BCV69DRAFT_38303, BCV69DRAFT_283737, BCV69DRAFT_208620, BCV69DRAFT_193211, BCV69DRAFT_195214, BCV69DRAFT_282858, BCV69DRAFT_197033, BCV69DRAFT_293889, BCV69DRAFT_294261, BCV69DRAFT_283525, BCV69DRAFT_299292, BCV69DRAFT_249468, BCV69DRAFT_277256, BCV69DRAFT_155288, BCV69DRAFT_282147, BCV69DRAFT_281574, BCV69DRAFT_310265, BCV69DRAFT_235644, BCV69DRAFT_307240, BCV69DRAFT_257516, BCV69DRAFT_280253, BCV69DRAFT_281243, BCV69DRAFT_108150, BCV69DRAFT_281319, BCV69DRAFT_297109, BCV69DRAFT_237205, BCV69DRAFT_297779, BCV69DRAFT_280986, BCV69DRAFT_279447, BCV69DRAFT_237145, BCV69DRAFT_7197, BCV69DRAFT_282344, SUS1, BCV69DRAFT_275716, BCV69DRAFT_279952, BCV69DRAFT_310111 -> Mixed, incl. SAGA-type complex, and Protein Rds1
BCV69DRAFT_301433, BCV69DRAFT_301177, BCV69DRAFT_284662, BCV69DRAFT_300465, BCV69DRAFT_263124, BCV69DRAFT_272891, BCV69DRAFT_45425, BCV69DRAFT_299999, BCV69DRAFT_284651, BCV69DRAFT_261525, BCV69DRAFT_313224, BCV69DRAFT_38303, BCV69DRAFT_283737, BCV69DRAFT_208620, BCV69DRAFT_193211, BCV69DRAFT_282858, BCV69DRAFT_197033, BCV69DRAFT_293889, BCV69DRAFT_294261, BCV69DRAFT_283525, BCV69DRAFT_299292, BCV69DRAFT_249468, BCV69DRAFT_155288, BCV69DRAFT_282147, BCV69DRAFT_310265, BCV69DRAFT_307240, BCV69DRAFT_257516, BCV69DRAFT_280253, BCV69DRAFT_281243, BCV69DRAFT_108150, BCV69DRAFT_281319, BCV69DRAFT_297109, BCV69DRAFT_237205, BCV69DRAFT_297779, BCV69DRAFT_280986, BCV69DRAFT_237145, BCV69DRAFT_7197, BCV69DRAFT_282344, SUS1, BCV69DRAFT_275716, BCV69DRAFT_279952, BCV69DRAFT_310111 -> Mixed, incl. SAGA-type complex, and Protein Rds1
BCV69DRAFT_301433, BCV69DRAFT_301177, BCV69DRAFT_284662, BCV69DRAFT_300465, BCV69DRAFT_263124, BCV69DRAFT_272891, BCV69DRAFT_261525, BCV69DRAFT_313224, BCV69DRAFT_38303, BCV69DRAFT_283737, BCV69DRAFT_208620, BCV69DRAFT_282858, BCV69DRAFT_197033, BCV69DRAFT_294261, BCV69DRAFT_299292, BCV69DRAFT_155288, BCV69DRAFT_282147, BCV69DRAFT_310265, BCV69DRAFT_307240, BCV69DRAFT_257516, BCV69DRAFT_280253, BCV69DRAFT_281319, BCV69DRAFT_297109, BCV69DRAFT_237205, BCV69DRAFT_297779, BCV69DRAFT_280986, BCV69DRAFT_237145, BCV69DRAFT_282344, SUS1, BCV69DRAFT_279952 -> Mixed, incl. SAGA-type complex, and Brefeldin A sensitivity protein-related, domain of unknown function DUF2421
BCV69DRAFT_264221, BCV69DRAFT_284384, BCV69DRAFT_282145, BCV69DRAFT_300329, BCV69DRAFT_279991 -> Set3 complex, and Myb domain
BCV69DRAFT_301433, BCV69DRAFT_301177, BCV69DRAFT_284662, BCV69DRAFT_300465, BCV69DRAFT_263124, BCV69DRAFT_272891, BCV69DRAFT_261525, BCV69DRAFT_313224, BCV69DRAFT_38303, BCV69DRAFT_208620, BCV69DRAFT_282858, BCV69DRAFT_197033, BCV69DRAFT_294261, BCV69DRAFT_299292, BCV69DRAFT_155288, BCV69DRAFT_282147, BCV69DRAFT_307240, BCV69DRAFT_281319, BCV69DRAFT_297109, BCV69DRAFT_237205, BCV69DRAFT_297779, BCV69DRAFT_280986, BCV69DRAFT_282344, SUS1, BCV69DRAFT_279952 -> SAGA-type complex, and Protein Rds1
BCV69DRAFT_301433, BCV69DRAFT_301177, BCV69DRAFT_300465, BCV69DRAFT_263124, BCV69DRAFT_272891, BCV69DRAFT_313224, BCV69DRAFT_282858, BCV69DRAFT_197033, BCV69DRAFT_294261, BCV69DRAFT_299292, BCV69DRAFT_155288, BCV69DRAFT_282147, BCV69DRAFT_281319, BCV69DRAFT_297109, BCV69DRAFT_237205, BCV69DRAFT_297779, BCV69DRAFT_280986, BCV69DRAFT_282344, SUS1, BCV69DRAFT_279952 -> SAGA-type complex, and Sds3-like
BCV69DRAFT_301177, BCV69DRAFT_300465, BCV69DRAFT_263124, BCV69DRAFT_272891, BCV69DRAFT_313224, BCV69DRAFT_282858, BCV69DRAFT_294261, BCV69DRAFT_299292, BCV69DRAFT_281319, BCV69DRAFT_297109, BCV69DRAFT_237205, BCV69DRAFT_297779, BCV69DRAFT_282344, SUS1, BCV69DRAFT_279952 -> SAGA-type complex
BCV69DRAFT_301177, BCV69DRAFT_300465, BCV69DRAFT_263124, BCV69DRAFT_313224, BCV69DRAFT_282858, BCV69DRAFT_299292, BCV69DRAFT_297109, BCV69DRAFT_297779, SUS1, BCV69DRAFT_279952 -> SAGA-type complex
BCV69DRAFT_313224, BCV69DRAFT_282858, BCV69DRAFT_299292, BCV69DRAFT_297109, SUS1 -> Histone deubiquitination, and SAGA complex
BCV69DRAFT_45425, BCV69DRAFT_299999, BCV69DRAFT_284651, BCV69DRAFT_193211, BCV69DRAFT_293889, BCV69DRAFT_283525, BCV69DRAFT_249468, BCV69DRAFT_281243, BCV69DRAFT_108150, BCV69DRAFT_7197, BCV69DRAFT_275716, BCV69DRAFT_310111 -> Mixed, incl. Glycoside hydrolase family 16, and cAMP metabolic process
BCV69DRAFT_59214, BCV69DRAFT_195214, BCV69DRAFT_277256, BCV69DRAFT_281574, BCV69DRAFT_235644, BCV69DRAFT_279447 -> peptidyl-L-cysteine S-palmitoylation, and Peptidase S8, subtilisin-related
BCV69DRAFT_273888, BCV69DRAFT_301322, BCV69DRAFT_122349, BCV69DRAFT_285609, BCV69DRAFT_284529, BCV69DRAFT_233772, BCV69DRAFT_284164, BCV69DRAFT_314196, BCV69DRAFT_284097, BCV69DRAFT_283961, BCV69DRAFT_283601, BCV69DRAFT_285561, BCV69DRAFT_206499, BCV69DRAFT_284234, BCV69DRAFT_299719, BCV69DRAFT_287525, BCV69DRAFT_248861, BCV69DRAFT_282836, BCV69DRAFT_283176, BCV69DRAFT_287361, BCV69DRAFT_295139, BCV69DRAFT_248705, BCV69DRAFT_283015, BCV69DRAFT_282056, BCV69DRAFT_282068, BCV69DRAFT_169296, BCV69DRAFT_247299, BCV69DRAFT_269766, BCV69DRAFT_281877, BCV69DRAFT_281676, BCV69DRAFT_282098, BCV69DRAFT_282126, BCV69DRAFT_246397, BCV69DRAFT_270866, BCV69DRAFT_246572, BCV69DRAFT_104238, BCV69DRAFT_255466, BCV69DRAFT_95479, BCV69DRAFT_286286, BCV69DRAFT_281343, BCV69DRAFT_245079, BCV69DRAFT_305284, BCV69DRAFT_279586, BCV69DRAFT_254797, BCV69DRAFT_279617, BCV69DRAFT_280552, BCV69DRAFT_309912, BCV69DRAFT_279848, BCV69DRAFT_279896, BCV69DRAFT_255167, BCV69DRAFT_279480, BCV69DRAFT_309708 -> RNA polymerase, and RNA polymerase core enzyme binding
BCV69DRAFT_273888, BCV69DRAFT_301322, BCV69DRAFT_122349, BCV69DRAFT_233772, BCV69DRAFT_284164, BCV69DRAFT_283961, BCV69DRAFT_284234, BCV69DRAFT_287525, BCV69DRAFT_248861, BCV69DRAFT_282836, BCV69DRAFT_283176, BCV69DRAFT_287361, BCV69DRAFT_248705, BCV69DRAFT_283015, BCV69DRAFT_269766, BCV69DRAFT_281877, BCV69DRAFT_270866, BCV69DRAFT_246572, BCV69DRAFT_104238, BCV69DRAFT_255466, BCV69DRAFT_281343, BCV69DRAFT_279586, BCV69DRAFT_254797, BCV69DRAFT_279617, BCV69DRAFT_279848, BCV69DRAFT_255167 -> RNA polymerase III complex, and RNA Polymerase I Transcription Initiation
BCV69DRAFT_301322, BCV69DRAFT_122349, BCV69DRAFT_284164, BCV69DRAFT_283961, BCV69DRAFT_248705, BCV69DRAFT_281877, BCV69DRAFT_270866, BCV69DRAFT_104238, BCV69DRAFT_281343, BCV69DRAFT_279586, BCV69DRAFT_279848, BCV69DRAFT_255167 -> RNA polymerase I complex
BCV69DRAFT_122349, BCV69DRAFT_284164, BCV69DRAFT_281877, BCV69DRAFT_281343, BCV69DRAFT_279586, BCV69DRAFT_279848 -> RNA polymerase I complex
BCV69DRAFT_301322, BCV69DRAFT_283961, BCV69DRAFT_248705, BCV69DRAFT_270866, BCV69DRAFT_255167 -> RNA polymerase I complex
BCV69DRAFT_233772, BCV69DRAFT_284234, BCV69DRAFT_287525, BCV69DRAFT_248861, BCV69DRAFT_282836, BCV69DRAFT_283176, BCV69DRAFT_287361, BCV69DRAFT_283015, BCV69DRAFT_269766, BCV69DRAFT_255466, BCV69DRAFT_254797, BCV69DRAFT_279617 -> RNA polymerase III complex, and Transcription factor TFIIIB complex
BCV69DRAFT_233772, BCV69DRAFT_287525, BCV69DRAFT_282836, BCV69DRAFT_283176, BCV69DRAFT_283015, BCV69DRAFT_254797, BCV69DRAFT_279617 -> RNA polymerase III complex
BCV69DRAFT_285609, BCV69DRAFT_284529, BCV69DRAFT_314196, BCV69DRAFT_284097, BCV69DRAFT_283601, BCV69DRAFT_285561, BCV69DRAFT_206499, BCV69DRAFT_299719, BCV69DRAFT_295139, BCV69DRAFT_282056, BCV69DRAFT_282068, BCV69DRAFT_169296, BCV69DRAFT_247299, BCV69DRAFT_281676, BCV69DRAFT_282098, BCV69DRAFT_282126, BCV69DRAFT_246397, BCV69DRAFT_95479, BCV69DRAFT_305284, BCV69DRAFT_280552, BCV69DRAFT_309912, BCV69DRAFT_279480, BCV69DRAFT_309708 -> RNA Polymerase II Transcription Elongation, and FACT complex
BCV69DRAFT_284529, BCV69DRAFT_284097, BCV69DRAFT_283601, BCV69DRAFT_285561, BCV69DRAFT_206499, BCV69DRAFT_295139, BCV69DRAFT_282068, BCV69DRAFT_169296, BCV69DRAFT_247299, BCV69DRAFT_282098, BCV69DRAFT_246397, BCV69DRAFT_95479, BCV69DRAFT_305284, BCV69DRAFT_280552, BCV69DRAFT_309912, BCV69DRAFT_279480, BCV69DRAFT_309708 -> RNA Polymerase II Transcription Elongation
BCV69DRAFT_284097, BCV69DRAFT_282068, BCV69DRAFT_169296, BCV69DRAFT_246397, BCV69DRAFT_280552, BCV69DRAFT_309912, BCV69DRAFT_279480 -> RNA polymerase II, core complex
BCV69DRAFT_284529, BCV69DRAFT_283601, BCV69DRAFT_206499, BCV69DRAFT_282098, BCV69DRAFT_95479 -> Cdc73/Paf1 complex
BCV69DRAFT_78775, BCV69DRAFT_273506, BCV69DRAFT_79493, BCV69DRAFT_285092, BCV69DRAFT_272949, BCV69DRAFT_284548, BCV69DRAFT_284115, BCV69DRAFT_290836, BCV69DRAFT_295103, BCV69DRAFT_300124, BCV69DRAFT_271219, BCV69DRAFT_211178, BCV69DRAFT_300049, BCV69DRAFT_282806, BCV69DRAFT_277372, BCV69DRAFT_282998, BCV69DRAFT_312432, BCV69DRAFT_282755, BCV69DRAFT_156509, BCV69DRAFT_282235, BCV69DRAFT_281894, BCV69DRAFT_297824, BCV69DRAFT_299570, BCV69DRAFT_312646, BCV69DRAFT_280598, BCV69DRAFT_280857, BCV69DRAFT_280850, BCV69DRAFT_310586, BCV69DRAFT_279655, BCV69DRAFT_245255, BCV69DRAFT_309970, BCV69DRAFT_267221 -> RNA Polymerase II Promoter Escape
BCV69DRAFT_78775, BCV69DRAFT_79493, BCV69DRAFT_285092, BCV69DRAFT_272949, BCV69DRAFT_284115, BCV69DRAFT_295103, BCV69DRAFT_300124, BCV69DRAFT_271219, BCV69DRAFT_277372, BCV69DRAFT_282755, BCV69DRAFT_156509, BCV69DRAFT_282235, BCV69DRAFT_297824, BCV69DRAFT_312646, BCV69DRAFT_280598, BCV69DRAFT_280850, BCV69DRAFT_279655 -> Transcription factor TFIIH holo complex, and RNA polymerase II general transcription initiation factor activity
BCV69DRAFT_78775, BCV69DRAFT_284115, BCV69DRAFT_300124, BCV69DRAFT_271219, BCV69DRAFT_282755, BCV69DRAFT_156509, BCV69DRAFT_282235, BCV69DRAFT_297824, BCV69DRAFT_312646, BCV69DRAFT_280850, BCV69DRAFT_279655 -> Transcription factor TFIIH holo complex
